Pathway: Small cell lung cancer - Phocoena phocoena (harbor porpoise)
KEGG pathway pphc05222
Organism: Phocoena phocoena (harbor porpoise) (Eukaryotes > Animals > Mammals > Artiodactyla)
The steps and any description are KEGG's general ones. This genome's genes are matched to them by orthology.
Only part of this genome's gene assignments is listed here.
Class: Human Diseases > Cancer: specific types

[Interactions and regulation (reference wiring, genes placed by orthology)]
* Retinoate/9-cis-Retinoic acid has lost its interaction with the complex of RXRA/RXRB/RXRG + RARB.
* BCL2 inhibits BAX.
* TP53 has lost its interaction with CDKN1A, GADD45B/GADD45G/GADD45A, BAX, BAK1, DDB2 and POLK.
* 136129528 [CYC] has lost its interaction with CASP9.
* CASP9 has lost its interaction with CASP3.
* APAF1 has lost its interaction with CASP9.
* E2F1/E2F2/E2F3 dissociates from RB1.
* The complex of MAX + MYC induces expression of the complex of CDK4/CDK6 + CCND1 and CKS2/CKS1B.
* The complex of MAX + MYC inhibits ZBTB17.
* ZBTB17 induces expression of CDKN2B.
* CDKN2B inhibits the complex of CDK4/CDK6 + CCND1.
* The complex of CDK4/CDK6 + CCND1 phosphorylates RB1.
* CKS2/CKS1B activates SKP2.
* SKP2 inhibits CDKN1B.
* CDKN1B inhibits the complex of CCNE2/CCNE1 + CDK2.
* The complex of CCNE2/CCNE1 + CDK2 phosphorylates RB1.
* LAMC1 group (LAMC1, LAMB1, LAMA2, LAMA1, FN1, COL4A4, COL4A3, COL4A1, COL4A2, COL4A6, COL4A5, LAMA3, LAMA5, LAMA4, LAMB2, LAMB3, LAMB4, LAMC2, LAMC3) activates the complex of ITGB1 + ITGA2B group (ITGA2B, ITGA2, ITGA3, ITGA6, ITGAV).
* The complex of ITGB1 + ITGA2B group activates PTK2.
* PTK2 activates PIK3CB group (PIK3CB, PIK3CA, PIK3CD, PIK3R1, PIK3R2, PIK3R3).
* PIK3CB group is linked to AKT1/AKT3/AKT2 via Phosphatidylinositol-3,4,5-trisphosphate.
* AKT1/AKT3/AKT2 activates CHUK/IKBKB/IKBKG by phosphorylation.
* CHUK/IKBKB/IKBKG phosphorylates NFKBIA.
* NFKBIA dissociates from NFKB1/RELA.
* NFKB1/RELA induces expression of CCND1, BIRC3/BIRC2/XIAP, BCL2L1, TRAF1 group (TRAF1, TRAF2, TRAF3, TRAF6, TRAF4, TRAF5), PTGS2 and NOS2.
* PTEN has lost its interaction with Phosphatidylinositol-3,4,5-trisphosphate.

[Genes]
* PIK3CB (136121894): phosphatidylinositol-4,5-bisphosphate 3-kinase catalytic subunit alpha/beta/delta [K00922; EC 2.7.1.153]
* PIK3CA (136122218): phosphatidylinositol-4,5-bisphosphate 3-kinase catalytic subunit alpha/beta/delta [K00922; EC 2.7.1.153]
* PIK3CD (136137001): phosphatidylinositol-4,5-bisphosphate 3-kinase catalytic subunit alpha/beta/delta [K00922; EC 2.7.1.153]
* PTEN (136136682): phosphatidylinositol-3,4,5-trisphosphate 3-phosphatase and dual-specificity protein phosphatase PTEN [K01110; EC 3.1.3.16, 3.1.3.48, 3.1.3.67]
* FHIT (136129433): bis(5'-adenosyl)-triphosphatase [K01522; EC 3.6.1.29]
* APAF1 (136130627): apoptotic protease-activating factor [K02084]
* CDK4 (136130395): cyclin-dependent kinase 4 [K02089; EC 2.7.11.22]
* CDK6 (136127830): cyclin-dependent kinase 6 [K02091; EC 2.7.11.22]
* BAX (136140446): apoptosis regulator BAX [K02159]
* BCL2 (136132770): apoptosis regulator Bcl-2 [K02161]
* CASP3 (136141701): caspase 3 [K02187; EC 3.4.22.56]
* CDK2 (136131262): cyclin-dependent kinase 2 [K02206; EC 2.7.11.22]
* CKS2 (136124757): cyclin-dependent kinase regulatory subunit CKS1 [K02219]
* CKS1B (136133246): cyclin-dependent kinase regulatory subunit CKS1 [K02219]
* NFKB1 (136123425): nuclear factor NF-kappa-B p105 subunit [K02580]
* PIK3R1 (136120986): phosphoinositide-3-kinase regulatory subunit alpha/beta/delta [K02649]
* PIK3R2 (136121133): phosphoinositide-3-kinase regulatory subunit alpha/beta/delta [K02649]
* PIK3R3 (136139988): phosphoinositide-3-kinase regulatory subunit alpha/beta/delta [K02649]
* TRAF1 (136124684): TNF receptor-associated factor 1 [K03172]
* TRAF2 (136124385): TNF receptor-associated factor 2 [K03173; EC 2.3.2.27]
* TRAF3 (136118115): TNF receptor-associated factor 3 [K03174]
* TRAF6 (136126845): TNF receptor-associated factor 6 [K03175; EC 2.3.2.27]
* POLK (136119975): DNA polymerase kappa [K03511; EC 2.7.7.7]
* SKP2 (136120795): F-box and leucine-rich repeat protein 1 (S-phase kinase-associated protein 2) [K03875]
* MYC (136136833): Myc proto-oncogene protein [K04377]
* CASP9 (136125176): caspase 9 [K04399; EC 3.4.22.62]
* GADD45B (136120753): growth arrest and DNA-damage-inducible protein [K04402]
* GADD45G (136124296): growth arrest and DNA-damage-inducible protein [K04402]
* GADD45A (136125935): growth arrest and DNA-damage-inducible protein [K04402]
* TP53 (136138321): tumor protein p53 [K04451]
* MAX (136118600): Max protein [K04453]
* AKT1 (136118632): RAC serine/threonine-protein kinase [K04456; EC 2.7.11.1]
* AKT3 (136136354): RAC serine/threonine-protein kinase [K04456; EC 2.7.11.1]
* AKT2 (136141045): RAC serine/threonine-protein kinase [K04456; EC 2.7.11.1]
* CHUK (136136679): inhibitor of nuclear factor kappa-B kinase subunit alpha [K04467; EC 2.7.11.10]
* CCND1 (136126616): G1/S-specific cyclin-D1 [K04503]
* BCL2L1 (136134391): Bcl-2-like 1 (apoptosis regulator Bcl-X) [K04570]
* CDKN2B (136124448): cyclin-dependent kinase inhibitor 2B [K04685]
* XIAP (136142534): E3 ubiquitin-protein ligase XIAP [K04725; EC 2.3.2.27]
* NFKBIA (136117989): NF-kappa-B inhibitor alpha [K04734]
* RELA (136127446): transcription factor p65 [K04735]
* LAMC1 (136138286): laminin, gamma 1 [K05635]
* LAMB1 (136128445): laminin, beta 1 [K05636]
* LAMA2 (136131848): laminin, alpha 1/2 [K05637]
* LAMA1 (136132578): laminin, alpha 1/2 [K05637]
* FN1 (136125955): fibronectin 1 [K05717]
* ITGB1 (136117990): integrin beta 1 [K05719]
* PTK2 (136137121): focal adhesion kinase 1 [K05725; EC 2.7.10.2]
* COL4A4 (136125443): collagen type IV alpha [K06237]
* COL4A3 (136125966): collagen type IV alpha [K06237]
* COL4A1 (136137480): collagen type IV alpha [K06237]
* COL4A2 (136137571): collagen type IV alpha [K06237]
* COL4A6 (136142223): collagen type IV alpha [K06237]
* COL4A5 (136142442): collagen type IV alpha [K06237]
* LAMA3 (136132563): laminin, alpha 3/5 [K06240]
* LAMA5 (136135449): laminin, alpha 3/5 [K06240]
* LAMA4 (136131867): laminin, alpha 4 [K06241]
* LAMB2 (136129939): laminin, beta 2 [K06243]
* LAMB3 (136127496): laminin, beta 3 [K06244]
* LAMB4 (136127877): laminin, beta 4 [K06245]
* LAMC2 (136120575): laminin, gamma 2 [K06246]
* LAMC3 (136125148): laminin, gamma 3 [K06247]
* ITGA2B (136137975): integrin alpha 2B [K06476]
* ITGA2 (136119964): integrin alpha 2 [K06481]
* ITGA3 (136138145): integrin alpha 3 [K06482]
* ITGA6 (136126007): integrin alpha 6 [K06485]
* ITGAV (136126124): integrin alpha V [K06487]
* RB1 (136137435): retinoblastoma-associated protein [K06618]
* E2F3 (136129407): transcription factor E2F3 [K06620]
* CDKN1B (136130703): cyclin-dependent kinase inhibitor 1B [K06624]
* CDKN1A (136129401): cyclin-dependent kinase inhibitor 1A [K06625]
* CCNE2 (136137232): G1/S-specific cyclin-E1 [K06626]
* CCNE1 (136140757): G1/S-specific cyclin-E1 [K06626]
* IKBKB (136141826): inhibitor of nuclear factor kappa-B kinase subunit beta [K07209; EC 2.7.11.10]
* IKBKG (136142403): inhibitor of nuclear factor kappa-B kinase subunit gamma [K07210]
* RXRA (136124977): retinoid X receptor alpha [K08524]
* RXRB (136130014): retinoid X receptor beta [K08525]
* RXRG (136135707): retinoid X receptor gamma [K08526]
* RARB (136122941): retinoic acid receptor beta [K08528]
* 136129528: cytochrome c-like [K08738]
* E2F2 (136131108): transcription factor E2F2 [K09389]
* TRAF4 (136138420): TNF receptor-associated factor 4 [K09848]
* TRAF5 (136129337): TNF receptor-associated factor 5 [K09849]
* DDB2 (136126826): DNA damage-binding protein 2 [K10140]
* ZBTB17 (136121864): zinc finger and BTB domain-containing protein 17 [K10500]
* PTGS2 (136138066): prostaglandin-endoperoxide synthase 2 [K11987; EC 1.14.99.1]
* NOS2 (136138061): nitric-oxide synthase, inducible [K13241; EC 1.14.13.39]
* BAK1 (136129473): Bcl-2 homologous antagonist/killer [K14021]
* BIRC3 (136126497): baculoviral IAP repeat-containing protein 2/3 [K16060]
* BIRC2 (136126532): baculoviral IAP repeat-containing protein 2/3 [K16060]
* E2F1 (136135110): transcription factor E2F1 [K17454]
